Organism: Streptomyces hundungensis. Proteins placed by automatic annotation (unreviewed entries).

Sub-pathway: L-tryptophan from chorismate
Step 1 of 5: anthranilate synthase (EC 4.1.3.27). Genes: trpE_2 (DWB77_05688, A0A387HLA8)
  chorismate + L-glutamine = anthranilate + pyruvate + L-glutamate + H(+) [RHEA:21732]
Step 2 of 5: anthranilate phosphoribosyltransferase (EC 2.4.2.18). Genes: trpD_1 (DWB77_02831, A0A387HEL1), trpD_2 (DWB77_03714, A0A387HL47), trpD_3 (DWB77_05583, A0A387HR87)
  N-(5-phospho-beta-D-ribosyl)anthranilate + diphosphate = 5-phospho-alpha-D-ribose 1-diphosphate + anthranilate [RHEA:11768]
Step 3 of 5: phosphoribosylanthranilate isomerase (EC 5.3.1.24). Genes: trpF (DWB77_00947, A0A387HDS6)
  N-(5-phospho-beta-D-ribosyl)anthranilate = 1-(2-carboxyphenylamino)-1-deoxy-D-ribulose 5-phosphate [RHEA:21540]
Step 3 of 5: phosphoribosylanthranilate isomerase (EC 5.3.1.24); 1-(5-phosphoribosyl)-5-[(5-phosphoribosylamino)methylideneamino]imidazole-4-carboxamide isomerase (EC 5.3.1.16). Genes: priA_1 (DWB77_05681, A0A387HJ15)
  N-(5-phospho-beta-D-ribosyl)anthranilate = 1-(2-carboxyphenylamino)-1-deoxy-D-ribulose 5-phosphate [RHEA:21540]
  1-(5-phospho-beta-D-ribosyl)-5-[(5-phospho-beta-D-ribosylamino)methylideneamino]imidazole-4-carboxamide = 5-[(5-phospho-1-deoxy-D-ribulos-1-ylimino)methylamino]-1-(5-phospho-beta-D-ribosyl)imidazole-4-carboxamide [RHEA:15469]
Step 4 of 5: indole-3-glycerol-phosphate synthase (EC 4.1.1.48). Genes: trpC (DWB77_05692, A0A387HI09)
  1-(2-carboxyphenylamino)-1-deoxy-D-ribulose 5-phosphate + H(+) = (1S,2R)-1-C-(indol-3-yl)glycerol 3-phosphate + CO2 + H2O [RHEA:23476]
Step 5 of 5: tryptophan synthase (EC 4.2.1.20). Genes: trpB (DWB77_05693, A0A387HI07), trpA (DWB77_05694, A0A387HRD9)
  (1S,2R)-1-C-(indol-3-yl)glycerol 3-phosphate + L-serine = D-glyceraldehyde 3-phosphate + L-tryptophan + H2O [RHEA:10532]

Pathway: L-tryptophan biosynthesis (amino-acid biosynthesis) in Streptomyces hundungensis.
